Purine biosynthesis in Euhalothece natronophila Z-M001

Genome GCF_007904085.1 (Cyanobacteriota); 15 of 20 orthologous groups present.

- PurF, Glutamine phosphoribosylpyrophosphate amidotransferase (COG0034; EC 2.4.2.14): FRE64_RS08575 (WP_146295585.1, 489 aa)
  5-phospho-beta-D-ribosylamine + L-glutamate + diphosphate = 5-phospho-alpha-D-ribose 1-diphosphate + L-glutamine + H2O
- PurD, Phosphoribosylamine-glycine ligase (COG0151; EC 6.3.4.13): FRE64_RS11485 (WP_146296344.1, 425 aa)
  5-phospho-beta-D-ribosylamine + glycine + ATP = N(1)-(5-phospho-beta-D-ribosyl)glycinamide + ADP + phosphate + H(+)
- PurN, Folate-dependent phosphoribosylglycinamide formyltransferase (COG0299; EC 2.1.2.2): FRE64_RS15555 (WP_146297066.1, 209 aa)
  N(1)-(5-phospho-beta-D-ribosyl)glycinamide + (6R)-10-formyltetrahydrofolate = N(2)-formyl-N(1)-(5-phospho-beta-D-ribosyl)glycinamide + (6S)-5,6,7,8-tetrahydrofolate + H(+)
- PurL1, Phosphoribosylformylglycinamidine (FGAM) synthase, synthetase domain (COG0046; EC 6.3.5.3): FRE64_RS14040 (WP_146296802.1, 755 aa)
  N(2)-formyl-N(1)-(5-phospho-beta-D-ribosyl)glycinamide + L-glutamine + ATP + H2O = 2-formamido-N(1)-(5-O-phospho-beta-D-ribosyl)acetamidine + L-glutamate + ADP + phosphate + H(+)
- PurL2, Phosphoribosylformylglycinamidine (FGAM) synthase, glutamine amidotransferase domain (COG0047; EC 6.3.5.3): FRE64_RS09855 (WP_146295908.1, 231 aa)
  N(2)-formyl-N(1)-(5-phospho-beta-D-ribosyl)glycinamide + L-glutamine + ATP + H2O = 2-formamido-N(1)-(5-O-phospho-beta-D-ribosyl)acetamidine + L-glutamate + ADP + phosphate + H(+)
- PurS, Phosphoribosylformylglycinamidine (FGAM) synthase, PurS subunit (COG1828; EC 6.3.5.3): FRE64_RS09850 (WP_146295907.1, 92 aa)
  N(2)-formyl-N(1)-(5-phospho-beta-D-ribosyl)glycinamide + L-glutamine + ATP + H2O = 2-formamido-N(1)-(5-O-phospho-beta-D-ribosyl)acetamidine + L-glutamate + ADP + phosphate + H(+)
- PurM, Phosphoribosylaminoimidazole (AIR) synthetase (COG0150; EC 6.3.3.1): FRE64_RS08665 (WP_146295605.1, 341 aa)
  2-formamido-N(1)-(5-O-phospho-beta-D-ribosyl)acetamidine + ATP = 5-amino-1-(5-phospho-beta-D-ribosyl)imidazole + ADP + phosphate + H(+)
- PurK, Phosphoribosylaminoimidazole carboxylase (NCAIR synthetase) (COG0026; EC 6.3.4.18): FRE64_RS02775 (WP_146294570.1, 378 aa)
  5-amino-1-(5-phospho-beta-D-ribosyl)imidazole + hydrogencarbonate + ATP = 5-carboxyamino-1-(5-phospho-D-ribosyl)imidazole + ADP + phosphate + 2 H(+)
- PurE, Phosphoribosylcarboxyaminoimidazole (NCAIR) mutase (COG0041; EC 5.4.99.18): FRE64_RS11500 (WP_146296349.1, 176 aa)
  5-carboxyamino-1-(5-phospho-D-ribosyl)imidazole + H(+) = 5-amino-1-(5-phospho-D-ribosyl)imidazole-4-carboxylate
- PurC, Phosphoribosylaminoimidazole-succinocarboxamide (SAICAR) synthase (COG0152; EC 6.3.2.6): FRE64_RS14715 (WP_146296920.1, 245 aa)
  5-amino-1-(5-phospho-D-ribosyl)imidazole-4-carboxylate + L-aspartate + ATP = (2S)-2-[5-amino-1-(5-phospho-beta-D-ribosyl)imidazole-4-carboxamido]succinate + ADP + phosphate + 2 H(+)
- PurB, Adenylosuccinate lyase (COG0015; EC 4.3.2.2): FRE64_RS03630 (WP_146294714.1, 431 aa)
  (1) N(6)-(1,2-dicarboxyethyl)-AMP = fumarate + AMP. (2) (2S)-2-[5-amino-1-(5-phospho-beta-D-ribosyl)imidazole-4-carboxamido]succinate = 5-amino-1-(5-phospho-beta-D-ribosyl)imidazole-4-carboxamide + fumarate
- PurH, Phosphoribosylaminoimidazolecarboxamide formyltransferase (AICAR transformylase) (COG0138; EC 2.1.2.3): FRE64_RS01490 (WP_146294340.1, 515 aa)
  (6R)-10-formyltetrahydrofolate + 5-amino-1-(5-phospho-beta-D-ribosyl)imidazole-4-carboxamide = 5-formamido-1-(5-phospho-D-ribosyl)imidazole-4-carboxamide + (6S)-5,6,7,8-tetrahydrofolate
- GuaB, IMP dehydrogenase/GMP reductase (COG0516; EC 1.1.1.205): FRE64_RS02705 (WP_146294556.1, 389 aa)
  IMP + NAD(+) + H2O = XMP + NADH + H(+)
- GuaA1, GMP synthase, glutamine amidotransferase domain (COG0518; EC 6.3.5.2): FRE64_RS12940 (WP_186709060.1, 515 aa)
  XMP + L-glutamine + ATP + H2O = GMP + L-glutamate + AMP + diphosphate + 2 H(+)
- GuaA2, GMP synthase, PP-ATPase domain/subunit (COG0519; EC 6.3.5.2): FRE64_RS12940 (WP_186709060.1, 515 aa)
  XMP + L-glutamine + ATP + H2O = GMP + L-glutamate + AMP + diphosphate + 2 H(+)
Not found in this genome: PurT (COG0027), PurU (COG0788), PurP (COG1759), PurO (COG3363), PurA (COG0104)
